UDP-alpha-D-glucuronate biosynthesis in Haloflavibacter putidus

Class: Nucleotide-sugar biosynthesis. Proteins placed by automatic annotation (unreviewed entries).

Sub-pathway: UDP-alpha-D-glucuronate from UDP-alpha-D-glucose
Step 1 of 1: UDP-glucose 6-dehydrogenase (EC 1.1.1.22). Genes: FKR84_01940 (A0A507ZSJ4)
  UDP-alpha-D-glucose + 2 NAD(+) + H2O = UDP-alpha-D-glucuronate + 2 NADH + 3 H(+) [RHEA:23596]
